Pathway: Ether lipid metabolism - Flavobacterium kingsejongi
KEGG pathway fki00565
Organism: Flavobacterium kingsejongi (Prokaryotes > Bacteria > Bacteroidota > Flavobacterium)
Genes are placed on KEGG's reference pathway by orthology. The organism may not use every step.
Class: Metabolism > Lipid metabolism

[Reactions]
  O-1-Alk-1-enyl-2-acyl-sn-glycero-3-phosphoethanolamine => 1-(1-Alkenyl)-sn-glycero-3-phosphoethanolamine. O-1-Alk-1-enyl-2-acyl-sn-glycero-3-phosphoethanolamine + H2O <=> 1-(1-Alkenyl)-sn-glycero-3-phosphoethanolamine + Carboxylate (R07379, EC 3.1.1.4). Catalysed by phospholipase A1/A2: FK004_14380.
  1-Radyl-2-acyl-sn-glycero-3-phosphocholine => 1-Organyl-2-lyso-sn-glycero-3-phosphocholine. 1-Radyl-2-acyl-sn-glycero-3-phosphocholine + H2O <=> 1-Organyl-2-lyso-sn-glycero-3-phosphocholine + Carboxylate (R07387, EC 3.1.1.4). Catalysed by phospholipase A1/A2: FK004_14380.
